Carbohydrate-active enzymes of one genome, by CAZy family (locus or protein name [GenBank protein]).
Glycoside Hydrolases (GH) in 14 proteins; GlycosylTransferases (GT) in 17 proteins; Carbohydrate Esterases (CE) in 1 proteins; Carbohydrate-Binding Modules (CBM) in 4 proteins

GH1 (1): K9E67_00305 [UAS07336.1]
GH2 (1): K9E67_01170 [UAS07474.1]
GH13 (2): K9E67_11515 (TreC) [UAS07169.1]; K9E67_00495 [UAS08224.1]
GH20 (1): K9E67_00720 [UAS07403.1]
GH32 (1): K9E67_03980 [UAS07900.1]
GH33 (1): K9E67_08905 [UAS08296.1]
GH35 (1): K9E67_00615 [UAS07385.1]
GH73 (4): K9E67_05055 [UAS08037.1]; K9E67_01405 [UAS07508.1]; K9E67_02620 [UAS07695.1]; K9E67_08695 [UAS06763.1]
GHnc (1): K9E67_01625 [UAS07541.1]
GT2 (3): K9E67_09930 [UAS06949.1]; K9E67_01460 [UAS07516.1]; K9E67_00740 (PgaC) [UAS07406.1]
GT4 (6): K9E67_08630 [UAS06755.1]; K9E67_08645 [UAS06758.1]; K9E67_00940 (GtfA) [UAS07435.1]; K9E67_02190 [UAS07624.1]; K9E67_09775 (GtfA) [UAS06922.1]; K9E67_06630 (BshA) [UAS06450.1]
GT8 (2): K9E67_09770 (GtfB) [UAS06921.1]; K9E67_00945 (GtfB) [UAS07436.1]
GT26 (1): K9E67_10290 [UAS07003.1]
GT28 (2): K9E67_06790 [UAS06478.1]; K9E67_08860 [UAS06788.1]
GT51 (2): K9E67_05255 [UAS08071.1]; K9E67_06670 [UAS06457.1]
GTnc (1): K9E67_09975 [UAS06954.1]
CE9 (1): K9E67_00640 (NagA) [UAS07390.1]
CBM40+GH33 (1): K9E67_07920 [UAS06647.1]
CBM50 (1): K9E67_06530 (EbpS) [UAS06434.1]
CBM50+CBM50 (1): K9E67_10140 [UAS06981.1]
CBM50+CBM50+CBM50 (1): K9E67_11725 [UAS07198.1]

Name of this entry: Staphylococcus pseudintermedius HSP152.